Lipid A biosynthesis in Simkaniaceae bacterium

Genome GCA_018399055.1 (Chlamydiota); 9 of 9 orthologous groups present.

- LpxA, Acyl-[acyl carrier protein]--UDP-N-acetylglucosamine O-acyltransferase (COG1043; EC 2.3.1.129): KFB95_09705 (QVL55561.1, 276 aa)
  a (3R)-hydroxyacyl-[ACP] + UDP-N-acetyl-alpha-D-glucosamine = a UDP-3-O-[(3R)-3-hydroxyacyl]-N-acetyl-alpha-D-glucosamine + holo-[ACP]
- LpxC, UDP-3-O-acyl-N-acetylglucosamine deacetylase (COG0774; EC 3.5.1.108): KFB95_09715 (QVL55563.1, 292 aa)
  a UDP-3-O-[(3R)-3-hydroxyacyl]-N-acetyl-alpha-D-glucosamine + H2O = a UDP-3-O-[(3R)-3-hydroxyacyl]-alpha-D-glucosamine + acetate
- LpxD, UDP-3-O-[3-hydroxymyristoyl] glucosamine N-acyltransferase (COG1044; EC 2.3.1.191): KFB95_04220 (QVL56408.1, 348 aa)
  a UDP-3-O-[(3R)-3-hydroxyacyl]-alpha-D-glucosamine + a (3R)-hydroxyacyl-[ACP] = a UDP-2-N,3-O-bis[(3R)-3-hydroxyacyl]-alpha-D-glucosamine + holo-[ACP] + H(+)
- LpxB, Lipid A disaccharide synthetase (COG0763; EC 2.4.1.182): KFB95_08510 (QVL55338.1, 379 aa)
  a lipid X + a UDP-2-N,3-O-bis[(3R)-3-hydroxyacyl]-alpha-D-glucosamine = a lipid A disaccharide + UDP + H(+)
- LpxK, Tetraacyldisaccharide-1-P 4'-kinase (Lipid A 4'-kinase) (COG1663; EC 2.7.1.130): KFB95_02270 (QVL56053.1, 364 aa)
  a lipid A disaccharide + ATP = a lipid IVA + ADP + H(+)
- KdsA, 3-deoxy-D-manno-octulosonic acid (KDO) 8-phosphate synthase (COG2877; EC 2.5.1.55): KFB95_09005 (QVL55431.1, 272 aa)
  D-arabinose 5-phosphate + phosphoenolpyruvate + H2O = 3-deoxy-alpha-D-manno-2-octulosonate-8-phosphate + phosphate
- KdsB, CMP-2-keto-3-deoxyoctulosonic acid synthetase (COG1212; EC 2.7.7.38): KFB95_01815 (QVL55968.1, 245 aa)
  3-deoxy-alpha-D-manno-oct-2-ulosonate + CTP = CMP-3-deoxy-beta-D-manno-octulosonate + diphosphate
- KdtA, 3-deoxy-D-manno-octulosonic-acid transferase (COG1519; EC 2.4.99.12;EC 2.4.99.13): KFB95_05570 (QVL54787.1, 411 aa)
  a lipid IVA + CMP-3-deoxy-beta-D-manno-octulosonate = an alpha-Kdo-(2->6)-lipid IVA + CMP + H(+); an alpha-Kdo-(2->6)-lipid IVA + CMP-3-deoxy-beta-D-manno-octulosonate = an alpha-Kdo-(2->4)-alpha-Kdo-(2->6)-lipid IVA + CMP + H(+)
- LpxP, Palmitoleoyl-ACP: Kdo2-lipid-IV acyltransferase (COG1560; EC 2.3.1.242): KFB95_04505 (QVL56462.1, 418 aa)
  (9Z)-hexadecenoyl-[ACP] + alpha-Kdo-(2->4)-alpha-Kdo-(2->6)-lipid IVA (E. coli) = (9Z)-hexadecenoyl-(Kdo)2-lipid IVA (E. coli) + holo-[ACP]
